MapMan bin: Photosynthesis > photophosphorylation > chlororespiration > NADH dehydrogenase-like (NDH) complex > subcomplex A > component NdhI
Species: Solanum lycopersicum
Database: MapMan bin assignment (MapMan store resource 539)
Identifier: 1.1.8.1.2.2
Parent bin: Photosynthesis > photophosphorylation > chlororespiration > NADH dehydrogenase-like (NDH) complex > subcomplex A

Genes assigned to this bin (3):
- ndhI (NADH-plastoquinone oxidoreductase subunit I)
- Solyc03g013615
- Solyc11g021220
